Nicotinate and nicotinamide metabolism - Kwoniella bestiolae
KEGG pathway kbi00760
Organism: Kwoniella bestiolae (Eukaryotes > Fungi > Basidiomycetes > Tremellomycetes)
Derived from the reference map by orthology, which does not show that the pathway is active here.
Class: Metabolism > Metabolism of cofactors and vitamins

[NAD biosynthesis, aspartate => quinolinate => NAD (module M00115, partly present)]
1. L-Aspartate => Iminoaspartate. Reaction R00481 or R07410 or R07407. No gene is listed for this step.
2. Iminoaspartate => Quinolinate. Reaction R04292. No gene is listed for this step.
3. Quinolinate => Nicotinate D-ribonucleotide. Nicotinate D-ribonucleotide + Diphosphate + CO2 <=> Quinolinate + 5-Phospho-alpha-D-ribose 1-diphosphate (R03348, EC 2.4.2.19). Catalysed by nicotinate-nucleotide pyrophosphorylase (carboxylating): I302_104092 (30207197).
4. Nicotinate D-ribonucleotide <=> Deamino-NAD+. ATP + Nicotinate D-ribonucleotide <=> Diphosphate + Deamino-NAD+ (R03005, EC 2.7.7.1, 2.7.7.18). Catalysed by nicotinamide mononucleotide adenylyltransferase: I302_101417 (30204498); nicotinamide-nucleotide adenylyltransferase: I302_108723 (30212259).
5. Deamino-NAD+ => NAD+. ATP + Deamino-NAD+ + L-Glutamine + H2O <=> AMP + Diphosphate + NAD+ + L-Glutamate (R00257, EC 6.3.5.1). Catalysed by NAD+ synthase (glutamine-hydrolysing): I302_103509 (30206610).

[Further reactions]
* Succinate semialdehyde => Succinate. Succinate semialdehyde + NAD+ + H2O <=> Succinate + NADH + H+ (R00713, EC 1.2.1.16). Catalysed by succinate-semialdehyde dehydrogenase / glutarate-semialdehyde dehydrogenase: I302_100572 (30208346), I302_100712 (30208486).
* Succinate semialdehyde => Succinate. Succinate semialdehyde + NADP+ + H2O <=> Succinate + NADPH + H+ (R00714, EC 1.2.1.16, 1.2.1.79). Catalysed by succinate-semialdehyde dehydrogenase / glutarate-semialdehyde dehydrogenase: I302_100572, I302_100712.
* Nicotinate D-ribonucleotide <=> Nicotinate. Nicotinate D-ribonucleotide + Diphosphate + ADP + Orthophosphate <=> Nicotinate + 5-Phospho-alpha-D-ribose 1-diphosphate + ATP + H2O + H+ (R01724, EC 6.3.4.21). Catalysed by nicotinate phosphoribosyltransferase: I302_106561 (30210576).
* Nicotinate D-ribonucleotide => Nicotinate D-ribonucleoside. Nicotinate D-ribonucleotide + H2O <=> Nicotinate D-ribonucleoside + Orthophosphate (R03346, EC 3.1.3.5). Catalysed by 5'-nucleotidase: I302_101071 (30208846).
* Nicotinate D-ribonucleoside => Nicotinate D-ribonucleotide. Nicotinate D-ribonucleotide + ADP <=> Nicotinate D-ribonucleoside + ATP (R03347, EC 2.7.1.173). Catalysed by nicotinamide/nicotinate riboside kinase: I302_108352 (30211674).
* Deamino-NAD+ => Nicotinate D-ribonucleotide. Deamino-NAD+ + H2O <=> AMP + Nicotinate D-ribonucleotide (R03004, EC 3.6.1.22). Catalysed by NAD+ diphosphatase: I302_107536 (30211122).
* Nicotinamide => Nicotinate. Nicotinamide + H2O <=> Nicotinate + Ammonia (R01268, EC 3.5.1.19). Catalysed by nicotinamidase: I302_102990 (30206085).
* NAD+ => Nicotinamide D-ribonucleotide. NAD+ + H2O <=> AMP + Nicotinamide D-ribonucleotide (R00103, EC 3.6.1.22). Catalysed by NAD+ diphosphatase: I302_107536.
* Nicotinamide D-ribonucleotide <=> NAD+. ATP + Nicotinamide D-ribonucleotide <=> Diphosphate + NAD+ (R00137, EC 2.7.7.1, 2.7.7.18). Catalysed by nicotinamide mononucleotide adenylyltransferase: I302_101417; nicotinamide-nucleotide adenylyltransferase: I302_108723.
* NAD+ => NADP+. ATP + NAD+ <=> ADP + NADP+ (R00104, EC 2.7.1.23). Catalysed by NAD+ kinase: I302_108243 (30211790).
* NAD+ => Nicotinamide. NAD+ + Histone N6-acetyl-L-lysine + H2O <=> Nicotinamide + Histone-L-lysine + O-Acetyl-ADP-ribose + H+ (R10633, EC 2.3.1.286). Catalysed by NAD-dependent protein deacetylase SIR2: I302_100201 (30207973), I302_106008 (30209531), I302_108479 (30211544); NAD-dependent protein deacetylase/lipoamidase sirtuin 4: I302_108467 (30211556).
* NAD+ => Nicotinamide. NAD+ + Protein N6-acetyl-L-lysine + H2O <=> Nicotinamide + Protein lysine + O-Acetyl-ADP-ribose + H+ (R10634, EC 2.3.1.286). Catalysed by NAD-dependent protein deacetylase SIR2: I302_100201, I302_106008, I302_108479; NAD-dependent protein deacetylase/lipoamidase sirtuin 4: I302_108467.
* Nicotinamide D-ribonucleotide => Nicotinamide-beta-riboside. Nicotinamide D-ribonucleotide + H2O <=> Nicotinamide-beta-riboside + Orthophosphate (R02323, EC 3.1.3.5). Catalysed by 5'-nucleotidase: I302_101071.
* Nicotinamide-beta-riboside => Nicotinamide D-ribonucleotide. ATP + Nicotinamide-beta-riboside <=> ADP + Nicotinamide D-ribonucleotide (R02324, EC 2.7.1.22). Catalysed by nicotinamide/nicotinate riboside kinase: I302_108352.
